# beta-Lactam resistance - Pseudalkalibacillus nanhaiensis
KEGG pathway pnh01501
Organism: Pseudalkalibacillus nanhaiensis (Prokaryotes > Bacteria > Bacilli > Pseudalkalibacillus)
Genes are placed on KEGG's reference pathway by orthology. The organism may not use every step.
Only part of this genome's gene assignments is listed here.
Class: Human Diseases > Drug resistance: antimicrobial

The beta-lactam antibiotics are the most widely used group of antibiotics, which exert their effect by interfering with the structural crosslinking of peptidoglycans in bacterial cell walls. Over the past decades, a rapid increase in the number of beta-lactam-resistant clinical isolates is observed. Bacterial resistance to beta-lactam antibiotics can be achieved by any of the following strategies: producing inactivating enzymes called beta-lactamases, altering the beta-lactam targets of penicillin-binding proteins (PBPs), reducing transport of beta-lactams into the periplasmic space via changes in porins, and using the mechanisms for exclusion of beta-lactams by way of efflux pumps. Resistance may result from intrinsic properties of organisms, through gene mutations, and through plasmid- and transposon-specified genes.

## Interactions and regulation (reference wiring, genes placed by orthology)
- Key: -> activation, -| inhibition, => induced expression, =| repressed expression, --- binding, -+- dissociation, ..> indirect effect, -/- lost interaction, ... state change.
- beta-Lactam antibiotics -| the complex of V1497_02305 [acrB]/V1497_07020 [acrB] + V1497_07025 [acrA]
- beta-Lactam antibiotics -> V1497_06960 [oppA] group (V1497_06960 [oppA], V1497_02740 [oppB], V1497_06965 [oppB], V1497_06970 [oppC], V1497_06975 [oppD], V1497_06980 [oppF]) (indirect effect)

## Genes
- V1497_07025: efflux RND transporter periplasmic adaptor subunit [K03585]
- V1497_06980: ABC transporter ATP-binding protein [K10823]
- V1497_06960: peptide ABC transporter substrate-binding protein [K15580]
- V1497_02740: ABC transporter permease [K15581]
- V1497_06965: ABC transporter permease [K15581]
- V1497_06970: ABC transporter permease [K15582]
- V1497_06975: ABC transporter ATP-binding protein [K15583]
- V1497_02305: efflux RND transporter permease subunit [K18138]
- V1497_07020: efflux RND transporter permease subunit [K18138]
